Pectin degradation in Daejeonella lutea

Class: Glycan metabolism. Proteins placed by automatic annotation (unreviewed entries).

Sub-pathway: 2-dehydro-3-deoxy-D-gluconate from pectin
Step 4 of 5: 5-dehydro-4-deoxy-D-glucuronate isomerase (EC 5.3.1.17). Genes: kduI (SAMN05661099_2869, A0A1T5EC77)
  5-dehydro-4-deoxy-D-glucuronate = 3-deoxy-D-glycero-2,5-hexodiulosonate [RHEA:23896]
